Ether lipid biosynthesis in Sula dactylatra

Class: Glycerolipid metabolism. Proteins placed by automatic annotation (unreviewed entries).

Member: alkylglycerone-phosphate synthase (EC 2.5.1.26). Genes: Agps_1 (SULDAC_R03828, A0A851A1V8), Agps_0 (SULDAC_R03827, A0A851A497), Agps_2 (SULDAC_R02613, A0A851A6P5)
  a long chain fatty alcohol + a 1-acylglycerone 3-phosphate = a 1-O-alkylglycerone 3-phosphate + a long-chain fatty acid + H(+) [RHEA:36171]
